Organism: Corynebacterium gallinarum. Proteins placed by automatic annotation (unreviewed entries).

Sub-pathway: L-tryptophan from chorismate
Step 1 of 5: anthranilate synthase (EC 4.1.3.27). Genes: H9627_04990 (A0A8I0LFA2)
  chorismate + L-glutamine = anthranilate + pyruvate + L-glutamate + H(+) [RHEA:21732]
Step 2 of 5: anthranilate phosphoribosyltransferase (EC 2.4.2.18). Genes: trpD (H9627_05000, A0A8I0LH00)
  N-(5-phospho-beta-D-ribosyl)anthranilate + diphosphate = 5-phospho-alpha-D-ribose 1-diphosphate + anthranilate [RHEA:11768]
Step 4 of 5: indole-3-glycerol-phosphate synthase (EC 4.1.1.48). Genes: H9627_00810 (A0A8I0LEW8)
  1-(2-carboxyphenylamino)-1-deoxy-D-ribulose 5-phosphate + H(+) = (1S,2R)-1-C-(indol-3-yl)glycerol 3-phosphate + CO2 + H2O [RHEA:23476]
Step 4 of 5: indole-3-glycerol-phosphate synthase (EC 4.1.1.48); phosphoribosylanthranilate isomerase (EC 5.3.1.24). Genes: trpCF (H9627_05005, A0A8I0HN77)
  1-(2-carboxyphenylamino)-1-deoxy-D-ribulose 5-phosphate + H(+) = (1S,2R)-1-C-(indol-3-yl)glycerol 3-phosphate + CO2 + H2O [RHEA:23476]
  N-(5-phospho-beta-D-ribosyl)anthranilate = 1-(2-carboxyphenylamino)-1-deoxy-D-ribulose 5-phosphate [RHEA:21540]
Step 5 of 5: tryptophan synthase (EC 4.2.1.20). Genes: trpB (H9627_05045, A0A8I0HN45), trpB (H9627_05010, A0A8I0HP97), trpA (H9627_05015, A0A8I0HPE7)
  (1S,2R)-1-C-(indol-3-yl)glycerol 3-phosphate + L-serine = D-glyceraldehyde 3-phosphate + L-tryptophan + H2O [RHEA:10532]

Pathway: L-tryptophan biosynthesis (amino-acid biosynthesis) in Corynebacterium gallinarum.
